D-ribose degradation in Microbacterium sediminis

Class: Carbohydrate metabolism. Proteins placed by automatic annotation (unreviewed entries).

Sub-pathway: D-ribose 5-phosphate from beta-D-ribopyranose
Step 2 of 2: ribokinase (EC 2.7.1.15). Genes: rbsK (A7J15_07970, A0A1B9NAH8)
  D-ribose + ATP = D-ribose 5-phosphate + ADP + H(+) [RHEA:13697]
